Transport in Siansivirga zeaxanthinifaciens CC SAMT 1
Subsystem of EMBL GEMs Siansivirga zeaxanthinifaciens CC SAMT 1, a genome-scale metabolic model of Siansivirga zeaxanthinifaciens CC SAMT 1. It holds 42 reactions and 17 genes.
The model file names no subsystems; reactions are grouped by the subsystem or pathway that their identifiers have in BiGG, VMH, KEGG or MetaCyc, so a group may be only a fragment of its pathway.

1. 2 Phosphoglycolate transport inout via proton symport (2PGLYCt6)
   H+ [extracellular space] + 2-Phosphoglycolate [extracellular space] <-> 2-Phosphoglycolate [cytosol] + H+ [cytosol]

2. 4 aminobenzoate extracellular to cytosol (ABZtex)
   4-Aminobenzoate [extracellular space] <-> 4-Aminobenzoate [cytosol]

3. Adenosine transport in via proton symport (ADNt2)
   Adenosine [extracellular space] + H+ [extracellular space] -> Adenosine [cytosol] + H+ [cytosol]
   Genes: WP_044637940.1

4. L-arabinose transport via proton symport (ARBt2r)
   L-Arabinose [extracellular space] + H+ [extracellular space] <-> L-Arabinose [cytosol] + H+ [cytosol]
   Genes: WP_052647422.1

5. L asparagine reversible transport via proton symport (ASNt2r)
   L-Asparagine [extracellular space] + H+ [extracellular space] <-> L-Asparagine [cytosol] + H+ [cytosol]

6. Cadminum transport out via antiport (CD2t4)
   Cadmium [cytosol] + H+ [extracellular space] + Potassium [extracellular space] -> H+ [cytosol] + Potassium [cytosol] + Cadmium [extracellular space]
   Genes: WP_044637620.1

7. Citrate transport in via Ni complex (CITt12)
   Citrate [extracellular space] + H+ [extracellular space] + Nickel [extracellular space] -> Citrate [cytosol] + H+ [cytosol] + Nickel [cytosol]

8. Cobalt (Co+2) transport via diffusion (extracellular to cytoplasm) (COBALTt5)
   Co2+ [cytosol] <-> Co2+ [extracellular space]
   Genes: WP_044638629.1

9. Copper export via ATPase (Cut1), EC 3.6.3.4
   ATP [cytosol] + Cu2+ [cytosol] + H2O [cytosol] -> ADP [cytosol] + H+ [cytosol] + Phosphate [cytosol] + Cu2+ [extracellular space]
   Genes: WP_044636993.1 or WP_044638169.1

10. Cys Gly transport in via symport (CYSGLYt2ir)
   Cys-Gly [extracellular space] + H+ [extracellular space] -> Cys-Gly [cytosol] + H+ [cytosol]

11. Cytidine transport in via proton symport (CYTDt2)
   Cytidine [extracellular space] + H+ [extracellular space] -> Cytidine [cytosol] + H+ [cytosol]
   Genes: WP_044637940.1

12. Diacetyl transport out via proton antiport (DACTt3)
   H+ [extracellular space] + Diacetyl [cytosol] -> H+ [cytosol] + Diacetyl [extracellular space]

13. Iron (II) transport via ABC system (FE2abc)
   ATP [cytosol] + H2O [cytosol] + Fe2+ [extracellular space] -> ADP [cytosol] + Fe2+ [cytosol] + H+ [cytosol] + Phosphate [cytosol]
   Genes: WP_044637450.1

14. D galactose transport in via proton symport (GALt2)
   D-Galactose [extracellular space] + H+ [extracellular space] -> D-Galactose [cytosol] + H+ [cytosol]
   Genes: WP_084708929.1

15. Galactitol transport via PEP:Pyr PTS (GALTpts)
   Phosphoenolpyruvate [cytosol] + Galactitol [extracellular space] -> Galactitol 1-phosphate [cytosol] + Pyruvate [cytosol]

16. D-galacturonate transport via proton symport, reversible (GALURt2r)
   D-Galacturonate [extracellular space] + H+ [extracellular space] <-> D-Galacturonate [cytosol] + H+ [cytosol]
   Genes: WP_044639062.1

17. D-glucuronate transport via proton symport, reversible (GLCURt2r)
   D-Glucuronate [extracellular space] + H+ [extracellular space] <-> D-Glucuronate [cytosol] + H+ [cytosol]
   Genes: WP_044639062.1

18. Glucan transport via ATP transporter (GLUCAN2abc)
   ATP [cytosol] + H2O [cytosol] + Beta-1,3/1,4-glucan (Barley, n=6, Glc beta1->3,4 Glc) [extracellular space] -> ADP [cytosol] + H+ [cytosol] + Phosphate [cytosol] + Beta-1,3/1,4-glucan (Barley, n=6, Glc beta1->3,4 Glc) [cytosol]

19. Glucan transport via ATP transporter (GLUCANabc)
   ATP [cytosol] + H2O [cytosol] + Beta-1,3/1,4-glucan (Barley, n=4, Glc beta1->3,4 Glc) [extracellular space] -> ADP [cytosol] + H+ [cytosol] + Phosphate [cytosol] + Beta-1,3/1,4-glucan (Barley, n=4, Glc beta1->3,4 Glc) [cytosol]

20. L glutamate transport via proton symport  reversible (GLUt2r)
   L-Glutamate [extracellular space] + H+ [extracellular space] <-> L-Glutamate [cytosol] + H+ [cytosol]
   Genes: WP_044638884.1

21. Na+/glutamate symport (GLUt4)
   L-Glutamate [extracellular space] + Sodium [extracellular space] -> L-Glutamate [cytosol] + Sodium [cytosol]
   Genes: WP_044638884.1

22. Hexadecanoate transport via proton symport (HDCAt2pp)
   H+ [periplasm] + Hexadecanoate (n-C16:0) [periplasm] -> H+ [cytosol] + Hexadecanoate (n-C16:0) [cytosol]
   Genes: WP_044639293.1

23. Inositol transport in via proton symport (INSTt2)
   H+ [extracellular space] + Myo-Inositol [extracellular space] <-> H+ [cytosol] + Myo-Inositol [cytosol]

24. Potassium transport via uniport (facilitated diffusion) (Kt1)
   Potassium [extracellular space] -> Potassium [cytosol]
   Genes: WP_044638764.1

25. Laminoribiose transport via ABC-transporter (LMN2abc)
   ATP [cytosol] + H2O [cytosol] + Laminaribiose [extracellular space] -> ADP [cytosol] + H+ [cytosol] + Phosphate [cytosol] + Laminaribiose [cytosol]

26. Malate HNa lactate antiporter (MALt10)
   L-Lactate [cytosol] + Sodium [cytosol] + 2 H+ [extracellular space] + L-Malate [extracellular space] -> 2 H+ [cytosol] + L-Malate [cytosol] + L-Lactate [extracellular space] + Sodium [extracellular space]
   Genes: WP_044639104.1

27. Maltohexaose transport via ABC system (MALTHXabc)
   ATP [cytosol] + H2O [cytosol] + Maltohexaose [extracellular space] -> ADP [cytosol] + H+ [cytosol] + Maltohexaose [cytosol] + Phosphate [cytosol]

28. Mannotetraose transport via ABC transporter (MANTTRabc)
   ATP [cytosol] + H2O [cytosol] + Mannotetraose [extracellular space] -> ADP [cytosol] + H+ [cytosol] + Phosphate [cytosol] + Mannotetraose [cytosol]

29. Magnesium transport in/out via permease (no H+) (MGt5)
   Magnesium [extracellular space] -> Magnesium [cytosol]
   Genes: WP_044638629.1 or WP_084708761.1

30. Manganese transport in via proton symport (MNt2)
   H+ [extracellular space] + Mn2+ [extracellular space] -> H+ [cytosol] + Mn2+ [cytosol]
   Genes: WP_044638812.1

31. Ammonia ireversible transport (periplasm) (NH4tpp_1)
   H+ [periplasm] + Ammonium [periplasm] -> H+ [cytosol] + Ammonium [cytosol]
   Genes: WP_044637665.1

32. O-antigen unit (O5) translocase (OAO5t3pp)
   H+ [periplasm] + Undecaprenyl diphosphate galactose-rhamnose-mannose-abequose-acetyl [cytosol] -> H+ [cytosol] + Undecaprenyl diphosphate galactose-rhamnose-mannose-abequose-acetyl [periplasm]

33. O-antigen unit (O5) translocase (OAO5t3ex)
   Undecaprenyl diphosphate galactose-rhamnose-mannose-abequose-acetyl [periplasm] -> Undecaprenyl diphosphate galactose-rhamnose-mannose-abequose-acetyl [extracellular space]

34. Octadecenoate transport via proton symport (OCDCEAt2pp)
   H+ [periplasm] + Octadecenoate (n-C18:1) [periplasm] -> H+ [cytosol] + Octadecenoate (n-C18:1) [cytosol]

35. Sulfate transport in via proton symport (SO4t2)
   H+ [extracellular space] + Sulfate [extracellular space] -> H+ [cytosol] + Sulfate [cytosol]
   Genes: WP_044637102.1

36. Sulfur diffusion (St)
   Sulfur [extracellular space] <-> Sulfur [cytosol]
   Genes: none (spontaneous)

37. Thymidine transport in via proton symport (THMDt2)
   H+ [extracellular space] + Thymidine [extracellular space] -> H+ [cytosol] + Thymidine [cytosol]
   Genes: WP_044637940.1

38. Tetradecanoate transport via proton symport (TTDCAt2pp)
   H+ [periplasm] + Tetradecanoate (n-C14:0) [periplasm] -> H+ [cytosol] + Tetradecanoate (n-C14:0) [cytosol]

39. Xylotriose ABC transport (XYL3abc)
   ATP [cytosol] + H2O [cytosol] + Xylotriose [extracellular space] -> ADP [cytosol] + H+ [cytosol] + Phosphate [cytosol] + Xylotriose [cytosol]

40. Oligo-xylan ABC transport (XYLANabc)
   ATP [cytosol] + H2O [cytosol] + Xylan (4 backbone units, 1 glcur side chain) [extracellular space] -> ADP [cytosol] + H+ [cytosol] + Phosphate [cytosol] + Xylan (4 backbone units, 1 glcur side chain) [cytosol]

41. Xylobiose ABC transport (XYLBabc)
   ATP [cytosol] + H2O [cytosol] + Xylobiose [extracellular space] -> ADP [cytosol] + H+ [cytosol] + Phosphate [cytosol] + Xylobiose [cytosol]

42. Zinc transport out via antiport (ZN2t4)
   Zinc [cytosol] + H+ [extracellular space] + Potassium [extracellular space] -> H+ [cytosol] + Potassium [cytosol] + Zinc [extracellular space]
   Genes: WP_044637620.1

Genes: WP_044637940.1, WP_052647422.1, WP_044637620.1, WP_044638629.1, WP_044636993.1, WP_044638169.1, WP_044637450.1, WP_084708929.1, WP_044639062.1, WP_044638884.1, WP_044639293.1, WP_044638764.1, WP_044639104.1, WP_084708761.1, WP_044638812.1, WP_044637665.1, WP_044637102.1